One subsystem of AGORA2 Lactonifactor longoviformis DSM 17459, a genome-scale metabolic model of Lactonifactor longoviformis DSM 17459, version 2.01: 10 reactions and 14 genes.
Reactions are grouped by the subsystem they have in other AGORA2 strains.

1. 5aizc decarboxylase, EC 4.1.1.21
   5-amino-1-(5-phospho-D-ribosyl)imidazole-4-carboxylate + H+ -> 5-amino-1-(5-phospho-D-ribosyl)imidazole + CO2  (cytoplasm)
   Genes: (unknown gene and BUA56_RS18385) or BUA56_RS18385

2. adenosine hydrolase, EC 3.2.2.8
   Adenosine + H2O -> Adenine + D-ribose  (cytoplasm)
   Genes: BUA56_RS05415 or BUA56_RS05440 or BUA56_RS03435

3. Purine-Nucleoside Phosphorylase (Deoxyadenosine), EC 2.4.2.1
   2-deoxyadenosine + phosphate <-> 2-Deoxy-D-ribose 1-phosphate + Adenine  (cytoplasm)
   Genes: BUA56_RS12470 or BUA56_RS03425 or BUA56_RS05420

4. Purine-Nucleoside Phosphorylase (Deoxyguanosine), EC 2.4.2.1, 2.4.2.4
   Deoxyguanosine + phosphate <-> 2-Deoxy-D-ribose 1-phosphate + Guanine  (cytoplasm)
   Genes: BUA56_RS03425 or BUA56_RS12470 or BUA56_RS05420

5. Purine-Nucleoside Phosphorylase (Deoxyinosine), EC 2.4.2.1, 2.4.2.4
   Deoxyinosine + phosphate <-> 2-Deoxy-D-ribose 1-phosphate + Hypoxanthine  (cytoplasm)
   Genes: BUA56_RS03425 or BUA56_RS12470 or BUA56_RS05420

6. Purine-Nucleoside Phosphorylase (Inosine), EC 2.4.2.1, 2.4.2.15
   Inosine + phosphate <-> Hypoxanthine + alpha-D-Ribose 1-phosphate  (cytoplasm)
   Genes: BUA56_RS03425 or BUA56_RS12470 or BUA56_RS05420

7. Purine-Nucleoside Phosphorylase (Guanosine), EC 2.4.2.1, 2.4.2.15
   Guanosine + phosphate <-> Guanine + alpha-D-Ribose 1-phosphate  (cytoplasm)
   Genes: BUA56_RS12470 or BUA56_RS03425 or BUA56_RS05420

8. Guanine Deaminase, EC 3.5.4.3
   Guanine + H2O + H+ -> Ammonium + Xanthine  (cytoplasm)
   Genes: BUA56_RS03665

9. xanthine phosphoribosyltransferase, EC 2.4.2.22, 2.4.2.8
   5-Phospho-alpha-D-ribose 1-diphosphate + Xanthine -> Diphosphate + Xanthosine 5-phosphate  (cytoplasm)
   Genes: BUA56_RS11150 or BUA56_RS16995

10. Xanthine:NAD+ Oxidoreductase, EC 1.17.1.4
   H2O + NAD+ + Xanthine -> H+ + NADH + Urate  (cytoplasm)
   Genes: BUA56_RS12210 and (BUA56_RS02155 or BUA56_RS12215) and (BUA56_RS12205 or BUA56_RS02155)

Subsystem: Purine catabolism